Pathway: beta-Alanine metabolism - Thermus brevis PS18
KEGG pathway tbf00410
Organism: Thermus brevis PS18
Derived from the reference map by orthology, which does not show that the pathway is active here.
Only part of this genome's gene assignments is listed here.
Class: Metabolism > Metabolism of other amino acids

Reactions
- beta-Alanine => Pantothenate. ATP + (R)-Pantoate + beta-Alanine <=> AMP + Diphosphate + Pantothenate (R02473, EC 6.3.2.1). Catalysed by pantoate--beta-alanine ligase: panC (KQ693_04050).
